A KEGG organism pathway
Organism: Xiphophorus couchianus (Monterrey platyfish) (Eukaryotes > Animals > Fishes > other Teleostei)
The steps and any description are KEGG's general ones. This genome's genes are matched to them by orthology.

Genes:
  dync2h1 (114133207): cytoplasmic dynein 2 heavy chain 1 isoform X1 [K10414]
  114133393: BICD family-like cargo adapter [K16756]
  klc3 (114133511): kinesin light chain 1-like isoform X1 [K10407]
  myo18ab (114133648): unconventional myosin-XVIIIa isoform X1 [K10362]
  tubd1 (114133681): tubulin delta chain [K10390]
  kif3cb (114133805): kinesin family member 3C [K20197]
  114133822: troponin I, slow skeletal muscle [K10371]
  114133828: troponin I, slow skeletal muscle [K10371]
  actc1b (114133993): actin, alpha cardiac [K12314]
  kif15 (114134031): kinesin-like protein KIF15 [K10400]
  kif26ab (114134083): kinesin-like protein KIF26A isoform X1 [K10404]
  stard9 (114134166): stAR-related lipid transfer protein 9 [K16491]
  dync1h1 (114134167): cytoplasmic dynein 1 heavy chain 1 isoform X1 [K10413]
  myo10l1 (114134317): myosin X [K12559]
  kif22 (114134323): kinesin-like protein KIF22 [K10403]
  actc1 (114134391): actin, alpha cardiac muscle 1 [K12314]
  mylpfb (114134490): myosin regulatory light chain 2, skeletal muscle isoform-like [K12758]
  dynlrb2 (114134622): dynein light chain roadblock-type 2 [K10419]
  myo6b (114134683): unconventional myosin-VI-like isoform X1 [K10358]
  kif6 (114134759): kinesin-like protein KIF6 isoform X1 [K10397]
  114134782: dynactin 1 [K04648]
  114134977: myosin heavy chain 1/2/3/4/8/13/7B/15 [K24220]
  114134978: myosin heavy chain 1/2/3/4/8/13/7B/15 [K24220]
  114135091: tubulin beta-4B chain-like [K07375]
  myl6 (114135133): myosin light polypeptide 6-like [K12751]
  myl9b (114135165): myosin regulatory light polypeptide 9 [K12755]
  kif17 (114135424): kinesin-like protein KIF17 isoform X1 [K20198]
  myl2a (114135493): myosin regulatory light chain 2 [K10351]
  114135510: troponin T, cardiac muscle [K12045]
  114135511: troponin I, slow skeletal muscle [K10371]
  myo5c (114135548): unconventional myosin-Vc isoform X1 [K10357]
  dnai1.2 (114135562): dynein intermediate chain 1, axonemal [K10409]
  capzb (114135592): F-actin-capping protein subunit beta isoform X1 [K10365]
  kif21b (114135613): kinesin-like protein KIF21B isoform X1 [K24185]
  dctn2 (114135623): dynactin subunit 2 isoform X1 [K10424]
  114135657: myosin heavy chain 1/2/3/4/8/13/7B/15 [K24220]
  tubb1 (114135820): tubulin beta chain-like [K07375]
  dnah1 (114135946): dynein heavy chain 1, axonemal [K10408]
  kif5ab (114135963): kinesin heavy chain-like isoform X1 [K10396; EC 5.6.1.3]
  114136076: dynein light chain roadblock-type [K10419]
  114136077: dynein light chain roadblock-type [K10419]
  114136508: troponin T, slow skeletal muscle [K10372]
  114136525: myosin heavy chain 6/7 [K17751]
  114136603: troponin I, slow skeletal muscle [K10371]
  114136614: troponin I, slow skeletal muscle [K10371]
  myl12.1 (114136749): myosin regulatory light chain 2, smooth muscle minor isoform [K12757]
  kif5b (114136832): kinesin-1 heavy chain isoform X1 [K10396; EC 5.6.1.3]
  114137105: kinesin family member 20 [K10402]
  myo3a (114137237): myosin-IIIa isoform X1 [K08834; EC 2.7.11.1]
  klc1b (114137455): kinesin light chain 1-like isoform X1 [K10407]
  kif20ba (114138007): kinesin-like protein KIF20B isoform X1 [K10402]
  kif11 (114138019): kinesin-like protein KIF11 isoform X1 [K10398]
  dync2li1 (114138227): cytoplasmic dynein 2 light intermediate chain 1 [K10417]
  kif16bb (114138262): kinesin family member 16B [K17916]
  kif3a (114139220): kinesin-like protein KIF3A isoform X1 [K10394]
  dctn4 (114139353): dynactin subunit 4 isoform X1 [K10426]
  114140176: tropomyosin 3 [K09290]
  tuba5 (114140346): tubulin alpha-8 chain-like [K07374]
  114140468: tubulin alpha-1B chain [K07374]
  kif1c (114140511): kinesin-like protein KIF1C [K10392]
  114140589: tubulin alpha chain-like [K07374]
  114140659: dynein light chain Tctex-type 1/3 [K10420]
  114140795: tubulin alpha chain-like [K07374]
  114140909: kinesin heavy chain-like [K10396; EC 5.6.1.3]
  dnali1 (114141020): axonemal dynein light intermediate polypeptide 1 [K10410]
  114141078: tubulin alpha-1B chain-like isoform X1 [K07374]
  114141079: tubulin alpha-1A chain [K07374]
  114141098: myosin heavy chain 1/2/3/4/8/13/7B/15 [K24220]
  114141099: myosin heavy chain 1/2/3/4/8/13/7B/15 [K24220]
  114141254: troponin C, slow skeletal and cardiac muscles [K05865]
  kifap3a (114141363): kinesin-associated protein 3 [K25388]
  114141478: troponin I, slow skeletal muscle [K10371]
  myo1eb (114141585): unconventional myosin-Ie-like isoform X1 [K10356]
  dctn3 (114141627): dynactin subunit 3 [K10425]
  tubb5 (114141673): tubulin beta chain [K07375]
  114141735: kinesin family member C2/C3 [K10406]
  114141781: dynein axonemal heavy chain [K10408]
  dnah5 (114141805): dynein heavy chain 5, axonemal [K10408]
  kif13a (114142341): kinesin-like protein KIF13A isoform X1 [K17914]
  114142656: troponin T, fast skeletal muscle [K12046]
  capza1b (114142666): F-actin-capping protein subunit alpha-1-like [K10364]
  myo9aa (114142749): unconventional myosin-IXa isoform X1 [K10360]
  kif26ba (114142836): kinesin-like protein KIF26B isoform X1 [K10404]
  dync1li2 (114142884): cytoplasmic dynein 1 light intermediate chain 2 isoform X1 [K10416]
  capza2 (114142937): F-actin-capping protein subunit alpha-2 [K10364]
  kifc3 (114142948): kinesin-like protein KIFC3 isoform X1 [K10406]
  myo1ea (114143042): unconventional myosin-Ie isoform X1 [K10356]
  kif1b (114143106): kinesin-like protein KIF1B isoform X1 [K10392]
  114143124: troponin T, fast skeletal muscle [K12046]
  114143135: troponin I, fast skeletal muscle [K12043]
  114143137: troponin I, fast skeletal muscle [K12043]
  114143138: troponin I, fast skeletal muscle [K12043]
  114143139: troponin I, fast skeletal muscle [K12043]
  kif18a (114143180): kinesin-like protein KIF18A [K10401]
  myo5aa (114143250): unconventional myosin-Va isoform X1 [K10357]
  114143299: troponin I, fast skeletal muscle [K12043]
  kif13ba (114143399): kinesin family member 13 [K17914]
  114143406: tropomyosin alpha-1 chain-like isoform X1 [K10373]
  acta1b (114143458): actin, alpha skeletal muscle [K12314]
  kif23 (114143544): kinesin-like protein KIF23 isoform X1 [K17387]
  kif7 (114143615): kinesin-like protein KIF7 [K18806]
  zgc:153867 (114143869): myosin light polypeptide 6 isoform X1 [K12751]
  kif3b (114144204): kinesin-like protein KIF3B [K20196]
  kif16ba (114144286): kinesin-like protein KIF16B isoform X1 [K17916]
  dctn6 (114144333): dynactin subunit 6 [K10428]
  actb1 (114144351): actin, cytoplasmic 2 [K05692]
  114144378: myosin-9-like [K10352]
  tnnc1a (114144490): troponin C, slow skeletal and cardiac muscles [K05865]
  myh11a (114144537): myosin-11 isoform X1 [K10352]
  114144540: myosin-10-like isoform X1 [K10352]
  114144632: tubulin beta-4B chain-like [K07375]
  myo15ab (114144818): unconventional myosin-XV-like [K10361]
  kif5aa (114144845): kinesin heavy chain-like [K10396; EC 5.6.1.3]
  114144953: actin-85C-like isoform X1 [K05692]
  dnal4 (114145610): dynein light chain 4, axonemal [K10412]
  kif1ab (114145792): kinesin family member 1 [K10392]
  114145912: tubulin beta-4B chain-like isoform X1 [K07375]
  114146079: kinesin-associated protein 3 [K25388]
  tpm4b (114146153): tropomyosin 4 [K10375]
  114146201: myosin heavy chain 6/7 [K17751]
  114146202: myosin heavy chain 6/7 [K17751]
  114146203: myosin heavy chain 6/7 [K17751]
  114146204: myosin heavy chain 6/7 [K17751]
  114146216: cytoplasmic dynein 1 intermediate chain 2-like isoform X1 [K10415]
  myo10 (114146245): unconventional myosin-X [K12559]
  dynlt5 (114146462): dynein light chain Tctex-type 5 [K25421]
  myl12.2 (114146547): myosin regulatory light polypeptide 9-like [K12757]
  114146588: kinesin-1 heavy chain [K10396; EC 5.6.1.3]
  114146693: tubulin beta chain-like isoform X1 [K07375]
  114146729: kinesin family member 21 [K24185]
  dnai4 (114146759): WD repeat-containing protein 78 [K24723]
  kif2c (114146910): kinesin family member 2/24 [K10393]
  myl13 (114146921): myosin light chain 3 [K12749]
  dnah9l (114147067): dynein axonemal heavy chain [K10408]
  114147108: myosin VIIb [K21868]
  myo3b (114147468): myosin-IIIb isoform X1 [K08834; EC 2.7.11.1]
  myh9 (114147544): myosin-9 isoform X1 [K10352]
  myo1b (114147874): unconventional myosin-Ib isoform X1 [K10356]
  114147943: tubulin alpha chain [K07374]
  114147944: tubulin alpha chain-like [K07374]
  114147945: tubulin alpha chain-like [K07374]
  dync1i2a (114148039): cytoplasmic dynein 1 intermediate chain 2 isoform X1 [K10415]
  myo10l3 (114148085): myosin X [K12559]
  myo16 (114148171): unconventional myosin-XVI isoform X1 [K17481]
  dynlt3 (114148215): dynein light chain Tctex-type 3 [K10420]
  tnnt1 (114148313): troponin T, slow skeletal muscle [K10372]
  114148634: kinesin heavy chain-like [K10396; EC 5.6.1.3]
  dnah7 (114148665): dynein heavy chain 7, axonemal isoform X1 [K10408]
  myl1 (114148704): myosin light chain 1 [K05738]
  dnah12 (114148844): dynein heavy chain 12, axonemal [K10408]
  114149012: myosin light chain 4 [K12750]
  tpm2 (114149125): tropomyosin 2 [K10374]
  myo5b (114149370): unconventional myosin-Vb isoform X1 [K10357]
  114149379: kinesin family member 2/24 [K10393]
  actr1b (114149402): beta-centractin [K16575]
  hook3 (114149494): protein Hook homolog 3 isoform X1 [K16536]
  114149908: kinesin family member 11 [K10398]
  114150188: tubulin alpha-1B chain-like [K07374]
  myo1hb (114150236): unconventional myosin-Ih-like [K10356]
  myo18b (114150250): unconventional myosin-XVIIIb isoform X1 [K10362]
  114150302: tubulin alpha-1C chain-like [K07374]
  dnah8 (114150351): dynein heavy chain 8, axonemal [K10408]
  tnnc2.1 (114150378): troponin C, skeletal muscle [K12042]
  114150386: tubulin alpha-1 chain-like [K07374]
  dnai3 (114150462): WD repeat-containing protein 63 [K24722]
  myo9bl (114150511): unconventional myosin-IXb isoform X1 [K10360]
  114150586: unconventional myosin-Va-like [K10357]
  acta2 (114150601): actin, aortic smooth muscle [K12313]
  114150684: tubulin alpha chain-like isoform X1 [K07374]
  kif1aa (114150889): kinesin family member 1 [K10392]
  tnnc2.2 (114151061): troponin C, skeletal muscle [K12042]
  myo15b (114151115): unconventional myosin-XV-like isoform X1 [K10361]
  tpm4a (114151241): tropomyosin alpha-4 chain isoform X1 [K10375]
  myo1f (114151305): unconventional myosin-If-like [K10356]
  114151461: kinesin family member 20 [K10402]
  myo7ba (114151550): myosin VIIb [K21868]
  kif14 (114151572): kinesin-like protein KIF14 [K17915]
  myo1d (114152123): unconventional myosin-Id [K10356]
  114152208: dynein axonemal intermediate chain 4 [K24723]
  kif19 (114152285): kinesin-like protein KIF19 [K26157]
  dnah9 (114152319): dynein heavy chain 9, axonemal isoform X1 [K10408]
  myo7ab (114152478): myosin VIIa [K10359]
  tnnt2a (114152649): troponin T, cardiac muscle isoform X1 [K12045]
  kif4 (114152679): kinesin family member 4 [K10395]
  114153120: myosin XVIII [K10362]
  dynll2b (114153330): dynein light chain LC8-type [K10418]
  myo1ca (114153332): unconventional myosin-Ic-like isoform X1 [K10356]
  myo19 (114153338): unconventional myosin-XIX isoform X1 [K25838]
  kif20a (114153489): kinesin-like protein KIF20A isoform X1 [K10402]
  bicdl2 (114153572): BICD family-like cargo adapter [K16756]
  tnni1a (114153622): troponin I, slow skeletal muscle [K10371]
  myl7 (114154123): myosin regulatory light chain 2, atrial isoform [K12754]
  kifl (114154337): kinesin family member C2/C3 [K10406]
  kif21a (114154541): kinesin-like protein KIF21A isoform X1 [K24185]
  tnnt2d (114154603): troponin T, cardiac muscle [K12045]
  114154626: kinesin family member 2/24 [K10393]
  dynll1 (114154720): dynein light chain LC8-type [K10418]
  tubb4b (114154726): tubulin beta-4B chain [K07375]
  bicdl1 (114154829): BICD family-like cargo adapter 1 isoform X1 [K16756]
  myo1ha (114154912): unconventional myosin-Ih-like isoform X1 [K10356]
  kif2a (114154981): kinesin-like protein KIF2A isoform X1 [K10393]
  dnah10 (114155030): dynein heavy chain 10, axonemal [K10408]
  kif27 (114155050): kinesin-like protein KIF27 [K24186]
  myl2b (114155283): myosin regulatory light chain 2 [K10351]
  dnal1 (114155347): dynein light chain 1, axonemal [K10411]
  114155393: tubulin beta chain-like [K07375]
  114155498: tubulin beta-1 chain-like [K07375]
  dnah3 (114155530): dynein heavy chain 3, axonemal [K10408]
  dnai2 (114155658): dynein intermediate chain 2, axonemal [K11143]
  kifc1 (114155745): carboxy-terminal kinesin 2-like [K10405; EC 5.6.1.4]
  klc1a (114155748): kinesin light chain 1 isoform X1 [K10407]
  myo1g (114155886): unconventional myosin-Ig-like [K10356]
  tpm3 (114156001): tropomyosin 3 [K09290]
  dync1i1a (114156446): cytoplasmic dynein 1 intermediate chain 1 isoform X1 [K10415]
  dync1li1 (114156573): cytoplasmic dynein 1 light intermediate chain 1-like [K10416]
  klc2 (114157303): kinesin light chain 2 isoform X1 [K10407]
  114157364: dynactin 1 [K04648]
  dctn6 (114157560): dynactin 6 [K10428]
  dnah2 (114158054): dynein heavy chain 2, axonemal [K10408]
  actr10 (114158230): actin-related protein 10 [K16576]
  tube1 (114158262): tubulin epsilon chain isoform X1 [K10391]
  kif3ca (114158393): kinesin-like protein KIF3C [K20197]
  dynlt1b (114158522): dynein light chain Tctex-type 1 [K10420]
  114158903: kinesin family member 13 [K17914]
  myo6a (114158949): unconventional myosin-VI isoform X1 [K10358]
  kif26bb (114159026): kinesin family member 26 [K10404]
  114159109: kinesin family member 26 [K10404]
  actc1a (114159161): actin, alpha cardiac [K12314]
  mylpfa (114159509): myosin regulatory light chain 2, skeletal muscle isoform-like [K12758]
  myo15aa (114159541): unconventional myosin-XV [K10361]
  actb2 (114159761): actin, cytoplasmic 1 [K05692]
  dctn5 (114159972): dynactin subunit 5 [K10427]
  114160186: myosin-10 isoform X1 [K10352]
  tubb4bl (114160209): tubulin beta-4B chain-like [K07375]
  tubg1 (114160268): tubulin gamma-1 chain [K10389]
  114160517: myosin heavy chain 1/2/3/4/8/13/7B/15 [K24220]
  114160519: myosin heavy chain 1/2/3/4/8/13/7B/15 [K24220]
  114160520: myosin heavy chain 1/2/3/4/8/13/7B/15 [K24220]
  cenpe (114161026): centromere-associated protein E isoform X1 [K11498]
  tpm1 (114161103): tropomyosin alpha-1 chain isoform X1 [K10373]
  tnnt2e (114161238): troponin T, cardiac muscle [K12045]
  114161313: unconventional myosin-Va-like isoform X1 [K10357]
  dynll2a (114161559): dynein light chain LC8-type [K10418]
  114161588: tubulin beta chain-like isoform X1 [K07375]
  myo1c (114161679): unconventional myosin-Ic isoform X1 [K10356]
  114161889: tubulin beta-4B chain-like isoform X1 [K07375]
  myo7aa (114161913): unconventional myosin-VIIa isoform X1 [K10359]

Name of this pathway: Motor proteins - Xiphophorus couchianus (Monterrey platyfish)
KEGG pathway xco04814
Class: Cellular Processes > Cell motility
